A KEGG organism pathway
Organism: Phasianus colchicus (Ring-necked pheasant) (Eukaryotes > Animals > Birds > Galliformes)
The steps and any description are KEGG's general ones. This genome's genes are matched to them by orthology.

## Reactions
* Phenylpyruvate <=> L-Phenylalanine. L-Phenylalanine + 2-Oxoglutarate <=> Phenylpyruvate + L-Glutamate (R00694, EC 2.6.1.1, 2.6.1.5). Catalysed by tyrosine aminotransferase: TAT (116243851); aspartate aminotransferase, cytoplasmic: GOT1 (116231728); aspartate aminotransferase, mitochondrial: GOT2 (116243880).
* 3-(4-Hydroxyphenyl)pyruvate <=> L-Tyrosine. L-Tyrosine + 2-Oxoglutarate <=> 3-(4-Hydroxyphenyl)pyruvate + L-Glutamate (R00734, EC 2.6.1.1, 2.6.1.5). Catalysed by tyrosine aminotransferase: TAT; aspartate aminotransferase, cytoplasmic: GOT1; aspartate aminotransferase, mitochondrial: GOT2.
* L-Phenylalanine => Phenylpyruvate. L-Phenylalanine + H2O + Oxygen <=> Phenylpyruvate + Ammonia + Hydrogen peroxide (R00689, EC 1.4.3.2). Catalysed by L-amino-acid oxidase: IL4I1 (116236713).
* L-Phenylalanine => L-Tyrosine. Tetrahydrobiopterin + L-Phenylalanine + Oxygen <=> Dihydrobiopterin + L-Tyrosine + H2O (R01795, EC 1.14.16.1). Catalysed by phenylalanine-4-hydroxylase: PAH (116226782).
* L-Tyrosine => 3-(4-Hydroxyphenyl)pyruvate. L-Tyrosine + H2O + Oxygen <=> 3-(4-Hydroxyphenyl)pyruvate + Ammonia + Hydrogen peroxide (R00729, EC 1.4.3.2). Catalysed by L-amino-acid oxidase: IL4I1.

This pathway is Phenylalanine, tyrosine and tryptophan biosynthesis - Phasianus colchicus (Ring-necked pheasant).
KEGG pathway pcoc00400
Class: Metabolism > Amino acid metabolism
